A KEGG organism pathway
Organism: Bartonella bennetti (Prokaryotes > Bacteria > Alphaproteobacteria > Bartonella)
Projected from a reference pathway through KEGG orthologs, so not all of it need apply to this organism.
Only part of this genome's gene assignments is listed here.

[Genes]
* polA (ACJTDF_06715): DNA polymerase I [K02335; EC 2.7.7.7]
* dnaE (ACJTDF_03485): DNA polymerase III subunit alpha [K02337; EC 2.7.7.7]
* recA (ACJTDF_02170): recombination protein RecA [K03553]
* recG (ACJTDF_03490): ATP-dependent DNA helicase RecG [K03655; EC 5.6.2.4]

Name of this pathway: Homologous recombination - Bartonella bennetti
KEGG pathway bben03440
Class: Genetic Information Processing > Replication and repair

Homologous recombination (HR) is essential for the accurate repair of DNA double-strand breaks (DSBs), potentially lethal lesions. HR takes place in the late S-G2 phase of the cell cycle and involves the generation of a single-stranded region of DNA, followed by strand invasion, formation of a Holliday junction, DNA synthesis using the intact strand as a template, branch migration and resolution. It is investigated that RecA/Rad51 family proteins play a central role. The breast cancer susceptibility protein Brca2 and the RecQ helicase BLM (Bloom syndrome mutated) are tumor suppressors that maintain genome integrity, at least in part, through HR.
